Organism: Ottowia beijingensis. Proteins placed by automatic annotation (unreviewed entries).

Member: aconitate hydratase (EC 4.2.1.3); 2-methylisocitrate dehydratase (EC 4.2.1.99). Genes: acnB (H0I39_00380, A0A853IVT2)
  citrate = D-threo-isocitrate [RHEA:10336]
  (2S,3R)-3-hydroxybutane-1,2,3-tricarboxylate = 2-methyl-cis-aconitate + H2O [RHEA:17941]

Pathway: propanoate degradation (organic acid metabolism) in Ottowia beijingensis.
